Dimethylallyl diphosphate biosynthesis in Dyadobacter jejuensis

Class: Isoprenoid biosynthesis. Proteins placed by automatic annotation (unreviewed entries).

Other members. Genes: CLV98_103445 (A0A316ANF7)
